Tricarboxylic acid cycle in Christiangramia salexigens

Class: Carbohydrate metabolism. Proteins placed by automatic annotation (unreviewed entries).

Sub-pathway: (S)-malate from fumarate
Step 1 of 1: fumarate hydratase (EC 4.2.1.2). Genes: fumC (LPB144_03000, A0A1L3J2U0)
  (S)-malate = fumarate + H2O [RHEA:12460]

Sub-pathway: isocitrate from oxaloacetate
Step 1 of 2: citrate synthase (unknown stereospecificity) (EC 2.3.3.16); citrate (Si)-synthase (EC 2.3.3.1). Genes: LPB144_12610 (A0A1L3J7W2)
  oxaloacetate + acetyl-CoA + H2O = citrate + CoA + H(+) [RHEA:16845]
Step 2 of 2: aconitate hydratase (EC 4.2.1.3). Genes: LPB144_00235 (A0A1L3J1D1)
  citrate = D-threo-isocitrate [RHEA:10336]

Sub-pathway: succinate from succinyl-CoA (ligase route)
Step 1 of 1: succinate--CoA ligase (ADP-forming) (EC 6.2.1.5); succinate--CoA ligase (GDP-forming) (EC 6.2.1.4). Genes: sucC (LPB144_00950, A0A1L3J1R9), sucD (LPB144_03175, A0A1L3J2X3)
  succinate + ATP + CoA = succinyl-CoA + ADP + phosphate [RHEA:17661]
  GTP + succinate + CoA = succinyl-CoA + GDP + phosphate [RHEA:22120]
